# beta-Alanine metabolism - Enterobacter intestinihominis
KEGG pathway eit00410
Organism: Enterobacter intestinihominis (Prokaryotes > Bacteria > Enterobacteria > Enterobacter)
Genes are placed on KEGG's reference pathway by orthology. The organism may not use every step.
Only part of this genome's gene assignments is listed here.
Class: Metabolism > Metabolism of other amino acids

[Reactions]
Propenoyl-CoA <=> 3-Hydroxypropionyl-CoA. 3-Hydroxypropionyl-CoA <=> Propenoyl-CoA + H2O (R03045, EC 4.2.1.17). Catalysed by 3-hydroxyacyl-CoA dehydrogenase / enoyl-CoA hydratase / 3-hydroxybutyryl-CoA epimerase: fadJ (ACN6BD_15385); 3-hydroxyacyl-CoA dehydrogenase / enoyl-CoA hydratase / 3-hydroxybutyryl-CoA epimerase / enoyl-CoA isomerase: fadB (ACN6BD_21630).
beta-Alanine => Pantothenate. ATP + (R)-Pantoate + beta-Alanine <=> AMP + Diphosphate + Pantothenate (R02473, EC 6.3.2.1). Catalysed by pantoate--beta-alanine ligase: panC (ACN6BD_03870).
L-Aspartate => beta-Alanine. L-Aspartate <=> beta-Alanine + CO2 (R00489, EC 4.1.1.11). Catalysed by aspartate 1-decarboxylase: panD (ACN6BD_03865).
4-Aminobutyraldehyde => 4-Aminobutanoate. 4-Aminobutyraldehyde + NAD+ + H2O <=> 4-Aminobutanoate + NADH + H+ (R02549, EC 1.2.1.19). Catalysed by aminobutyraldehyde dehydrogenase: patD (ACN6BD_11665).
1,3-Diaminopropane => 3-Aminopropanal. 1,3-Diaminopropane + Oxygen + H2O <=> 3-Aminopropanal + Ammonia + Hydrogen peroxide (R03139, EC 1.4.3.21). Catalysed by primary-amine oxidase: tynA (ACN6BD_10400).
